Adenosylcobalamin biosynthesis in Dissulfurirhabdus thermomarina

Class: Cofactor biosynthesis. Proteins placed by automatic annotation (unreviewed entries).

Sub-pathway: cob(II)yrinate a,c-diamide from sirohydrochlorin (anaerobic route)
Step 6 of 10: cobalt-precorrin-5B (C(1))-methyltransferase (EC 2.1.1.195). Genes: cbiD (G3N55_11785, A0A6N9TQH6)
  Co-precorrin-5B + S-adenosyl-L-methionine = Co-precorrin-6A + S-adenosyl-L-homocysteine [RHEA:26285]
Step 10 of 10: cobyrinate a,c-diamide synthase (glutamine-hydrolyzing) (EC 6.3.5.11). Genes: cbiA (G3N55_05405, A0A6N9TMK5)
  cob(II)yrinate + 2 L-glutamine + 2 ATP + 2 H2O = cob(II)yrinate a,c diamide + 2 L-glutamate + 2 ADP + 2 phosphate + 2 H(+) [RHEA:26289]

Sub-pathway: adenosylcobalamin from cob(II)yrinate a,c-diamide
Step 5 of 7: adenosylcobinamide-phosphate guanylyltransferase (EC 2.7.7.62); adenosylcobinamide kinase (EC 2.7.1.156). Genes: G3N55_05790 (A0A6N9TQG9)
  adenosylcob(III)inamide phosphate + GTP + H(+) = adenosylcob(III)inamide-GDP + diphosphate [RHEA:22712]
  adenosylcob(III)inamide + GTP = adenosylcob(III)inamide phosphate + GDP + H(+) [RHEA:15765]
  adenosylcob(III)inamide + ATP = adenosylcob(III)inamide phosphate + ADP + H(+) [RHEA:15769]
Step 7 of 7: adenosylcobinamide-GDP ribazoletransferase (EC 2.7.8.26). Genes: cobS (G3N55_02455, A0A6N9TPP8)
  alpha-ribazole 5'-phosphate + adenosylcob(III)inamide-GDP = adenosylcob(III)alamin 5'-phosphate + GMP + H(+) [RHEA:23560]
  alpha-ribazole + adenosylcob(III)inamide-GDP = adenosylcob(III)alamin + GMP + H(+) [RHEA:16049]

Not placed at a step:
Other members. Genes: cobJ (G3N55_08130, A0A6N9TNT0), cobM (G3N55_08125, A0A6N9TP20), cobD (G3N55_10310, A0A6N9TPN0), G3N55_12215 (A0A6N9TQZ7), G3N55_09105 (A0A6N9TU82), cbiE (G3N55_12260, A0A6N9TW12), cobI (G3N55_08365, A0A6N9TWJ3), G3N55_09100 (A0A6N9TWZ2)
